Pathway: Phenylalanine metabolism - Clostridium diolis
KEGG pathway cdy00360
Organism: Clostridium diolis (Prokaryotes > Bacteria > Clostridia > Clostridium)
Derived from the reference map by orthology, which does not show that the pathway is active here.
Class: Metabolism > Amino acid metabolism

## Reactions
(3S)-3-Hydroxyadipyl-CoA => 3-Oxoadipyl-CoA. (3S)-3-Hydroxyadipyl-CoA + NAD+ <=> 3-Oxoadipyl-CoA + NADH + H+ (R06941, EC 1.1.1.157). Catalysed by 3-hydroxybutyryl-CoA dehydrogenase: F3K33_01640.
trans-Cinnamate => Phenylpropanoate. Phenylpropanoate + NAD+ <=> trans-Cinnamate + NADH + H+ (R02252, EC 1.3.1.31). Catalysed by 2-enoate reductase: F3K33_09560, F3K33_13795.
Phenylpyruvate <=> L-Phenylalanine. L-Phenylalanine + 2-Oxoglutarate <=> Phenylpyruvate + L-Glutamate (R00694, EC 2.6.1.1, 2.6.1.9). Catalysed by aspartate aminotransferase: F3K33_11490, F3K33_22075; histidinol-phosphate aminotransferase: F3K33_07035, F3K33_08980; aspartate aminotransferase: F3K33_24465.
D-Phenylalanine <=> Phenylpyruvate. D-Phenylalanine + 2-Oxoglutarate <=> Phenylpyruvate + D-Glutamate (R01582, EC 2.6.1.21). Catalysed by D-alanine transaminase: F3K33_13945.
Phenethylamine <=> Phenylacetaldehyde. Phenethylamine + Oxygen + H2O <=> Phenylacetaldehyde + Ammonia + Hydrogen peroxide (R02613, EC 1.4.3.4). Catalysed by monoamine oxidase: F3K33_13290, F3K33_21000.
Phenylethyl alcohol <=> Phenylacetaldehyde. Phenylethyl alcohol + NAD+ <=> Phenylacetaldehyde + NADH + H+ (R02611, EC 1.1.1.90). Catalysed by aryl-alcohol dehydrogenase: F3K33_11570.

## Compounds on the reference map, across all species
Pyruvate; Acetyl-CoA; Succinate; L-Phenylalanine; L-Tyrosine; Acetaldehyde; Succinyl-CoA; Fumarate; Phenylpyruvate; trans-Cinnamate; Benzoyl-CoA; Phenylacetyl-CoA; 2-Hydroxy-2,4-pentadienoate; Phenylacetaldehyde; 4-Hydroxyphenylacetate; 3-(2-Hydroxyphenyl)propanoate; trans-2-Hydroxycinnamate; alpha-Oxo-benzeneacetic acid; 3-Oxoadipyl-CoA; D-Phenylalanine; 2-Phenylacetamide; 2-Hydroxy-3-phenylpropenoate; N-Acetyl-L-phenylalanine; 4-Hydroxy-2-oxopentanoate; 3-(2,3-Dihydroxyphenyl)propanoate; Phenylacetylglutamine; 2-Hydroxy-6-oxonona-2,4-diene-1,9-dioate; Phenethylamine; 3-Hydroxyphenylacetate; Phenylacetylglycine; Phenyllactate; Phenylpropanoate; 2-Hydroxyphenylacetate; Phenylethyl alcohol; 2,6-Dihydroxyphenylacetate; Phenylacetic acid; 3-(3-Hydroxyphenyl)propanoic acid; cis-3-(Carboxy-ethyl)-3,5-cyclo-hexadiene-1,2-diol; trans-3-Hydroxycinnamate; cis-3-(3-Carboxyethenyl)-3,5-cyclohexadiene-1,2-diol; trans-2,3-Dihydroxycinnamate; 2-Hydroxy-6-ketononatrienedioate; 5-Carboxy-2-pentenoyl-CoA; (3S)-3-Hydroxyadipyl-CoA; Phenylglyoxylyl-CoA; 3-Oxo-5,6-dehydrosuberyl-CoA; 3-Oxo-5,6-dehydrosuberyl-CoA semialdehyde; 2-Oxepin-2(3H)-ylideneacetyl-CoA; 2-(1,2-Epoxy-1,2-dihydrophenyl)acetyl-CoA; Polyporic acid; Ascocorynin

## Related pathways
Glycolysis / Gluconeogenesis; Citrate cycle (TCA cycle); Tyrosine metabolism; Benzoate degradation; Phenylalanine, tyrosine and tryptophan biosynthesis
